Chorismate biosynthesis in Tenacibaculum holothuriorum

Class: Metabolic intermediate biosynthesis. Proteins placed by automatic annotation (unreviewed entries).

Sub-pathway: chorismate from D-erythrose 4-phosphate and phosphoenolpyruvate
Step 3 of 7: 3-dehydroquinate dehydratase (EC 4.2.1.10). Genes: aroQ (WH52_00785, A0A1Y2PGE7)
  3-dehydroquinate = 3-dehydroshikimate + H2O [RHEA:21096]
Step 5 of 7: shikimate kinase (EC 2.7.1.71). Genes: aroK (WH52_01010, A0A1Y2PFQ1)
  shikimate + ATP = 3-phosphoshikimate + ADP + H(+) [RHEA:13121]
Step 6 of 7: 3-phosphoshikimate 1-carboxyvinyltransferase (EC 2.5.1.19). Genes: WH52_11915 (A0A1Y2PC36)
  3-phosphoshikimate + phosphoenolpyruvate = 5-O-(1-carboxyvinyl)-3-phosphoshikimate + phosphate [RHEA:21256]
Step 7 of 7: chorismate synthase (EC 4.2.3.5). Genes: aroC (WH52_05795, A0A1Y2PCX5)
  5-O-(1-carboxyvinyl)-3-phosphoshikimate = chorismate + phosphate [RHEA:21020]
